CDP-diacylglycerol biosynthesis in Amycolatopsis echigonensis

Class: Phospholipid metabolism. Proteins placed by automatic annotation (unreviewed entries).

Sub-pathway: CDP-diacylglycerol from sn-glycerol 3-phosphate
Step 3 of 3: phosphatidate cytidylyltransferase (EC 2.7.7.41). Genes: ATK30_1767 (A0A2N3WAV8)
  a 1,2-diacyl-sn-glycero-3-phosphate + CTP + H(+) = a CDP-1,2-diacyl-sn-glycerol + diphosphate [RHEA:16229]
